Prostaglandin biosynthesis in Anhinga rufa

Class: Lipid metabolism. Proteins placed by automatic annotation (unreviewed entries).

Member. Genes: Ptgs1 (ANHRUF_R03494, A0A7L3GIQ3)
  (9Z,12Z)-octadecadienoate + AH2 + O2 = (9S)-hydroxy-(10E,12Z)-octadecadienoate + A + H2O [RHEA:75459]
  (9Z,12Z)-octadecadienoate + AH2 + O2 = (13S)-hydroxy-(9Z,11E)-octadecadienoate + A + H2O [RHEA:75451]
  (9Z,12Z)-octadecadienoate + AH2 + O2 = (13R)-hydroxy-(9Z,11E)-octadecadienoate + A + H2O [RHEA:75455]
  (9Z,12Z)-octadecadienoate + AH2 + O2 = (9R)-hydroxy-(10E,12Z)-octadecadienoate + A + H2O [RHEA:75447]
